One subsystem of SRR22360838_bin.6 (ParkinsonLab/Chicken_microbiome), a genome-scale metabolic model of Candidatus Ureaplasma intestinipullorum: 6 reactions and 1 gene.
The model file names no subsystems; reactions are grouped by the subsystem or pathway that their identifiers have in BiGG, VMH, KEGG or MetaCyc, so a group may be only a fragment of its pathway.

- H2O + NAD + L-Glutamate5-semialdehyde -> 2 H+ + NADH + L-Glutamate in the cytosol. L-Glutamate 5-semialdehyde:NAD+ oxidoreductase (EC 1.2.1.88, 1.5.1.12), encoded by k141_19976_1869_520. KEGG R00245; MetaNetX MNXR103352.
- 2 H2O + NAD + 1-Pyrroline-5-carboxylate -> H+ + NADH + L-Glutamate in the cytosol. (S)-1-pyrroline-5-carboxylate:NAD+ oxidoreductase (EC 1.2.1.88, 1.5.1.12), encoded by k141_19976_1869_520. KEGG R00707; MetaNetX MNXR102301.
- 2 H2O + NADP + 1-Pyrroline-5-carboxylate -> H+ + L-Glutamate + NADPH in the cytosol. (S)-1-pyrroline-5-carboxylate:NADP+ oxidoreductase (EC 1.2.1.88, 1.5.1.12), encoded by k141_19976_1869_520. KEGG R00708; MetaNetX MNXR106651.
- 2 H2O + NAD + 3-Hydroxy-L-1-pyrroline-5-carboxylate <-> H+ + NADH + 4-Hydroxy-L-glutamate in the cytosol. L-1-Pyrroline-3-hydroxy-5-carboxylate:NAD+ oxidoreductase (EC 1.2.1.88, 1.5.1.12), encoded by k141_19976_1869_520.
- 2 H2O + NADP + 3-Hydroxy-L-1-pyrroline-5-carboxylate <-> H+ + NADPH + 4-Hydroxy-L-glutamate in the cytosol. L-1-Pyrroline-3-hydroxy-5-carboxylate:NADP+ oxidoreductase (EC 1.2.1.88, 1.5.1.12), encoded by k141_19976_1869_520.
- 2 H+ + NADH + 4-Hydroxy-L-glutamate <-> H2O + NAD + L-4-Hydroxyglutamatesemialdehyde in the cytosol. L-erythro-4-Hydroxyglutamate:NAD+ oxidoreductase (EC 1.2.1.88, 1.5.1.12), encoded by k141_19976_1869_520.

Subsystem: L-arginine degradation I (arginase pathway)